Exchange and demand reactions in Meiothermus rufus DSM 22234
Subsystem of EMBL GEMs Meiothermus rufus DSM 22234, a genome-scale metabolic model of Meiothermus rufus DSM 22234. It holds 116 reactions.

Boundary reactions, extracellular space, both ways: D-Glucose; H2O; Meso-2,6-Diaminoheptanedioate; H+; 3'-AMP; 3'-cmp; 3'-GMP; 3'-UMP; L-Alanine; 4-Hydroxy-L-threonine; Chloride; 5-Dehydro-D-gluconate; Dextrin; L-Arabinose; Acetaldehyde; Choline; Phosphate; Ammonium; 2-Oxoglutarate; L-Malate; L-Cysteine; D-Alanine; Glycine; L-Arginine; Cys-Gly; Maltose; Maltotriose; D Arabinose; Fe3+; L-Lysine; Potassium; R R 2 3 Butanediol; Benzoate; Calcium; Citrate; Magnesium; Mn2+; Co2+; Zinc; Succinate; CO2; Cu2+; Cu+; O2; Decanoate (n-C10:0); 2-Dehydro-3-deoxy-D-gluconate; Dimethyl sulfide; Dimethyl sulfoxide; Deoxyribose; D-Serine; Ethanolamine; Fe2+; Enterochelin; Fe-enterobactin; D-Galactose; L-Galactonate; Galactitol; D-Gluconate; D-Glucarate; D-Glucuronate; Beta-1,3/1,4-glucan (Barley, n=6, Glc beta1->3,4 Glc); Beta-1,3/1,4-glucan (Barley, n=4, Glc beta1->3,4 Glc); Glycerol 3-phosphate; D-Glyceraldehyde; Glycine betaine; Glycerol; Hydrogen sulfide; Protoheme; 4-Hydroxyphenylacetate; Hexanoate (n-C6:0); Taurine; Indole 3 acetaldehyde; Indole; Lactose; Laminaribiose; Laminarin (n=30 repeat units, beta -1,3 glc); Maltoheptaose; Maltotetraose; D-Mannose; Melibiose; Molybdate; Undecaprenyl diphosphate; NMN; Nitrite; Undecaprenyl diphosphate galactose-rhamnose-mannose-abequose-acetyl; Octanoate (n-C8:0); Phenylacetic acid; Propionate (n-C3:0); L-Prolinylglycine; Putrescine; Pyridoxamine; Pyridoxine; Pyruvate; Quinate; Sulfate; Raffinose; Ribitol; Spermidine; Urea; D-Ribose; D-Sorbitol; Sulfur; Thymine; Trehalose; Undecaprenyl phosphate; Xylan (12 backbone units, 3 glcur side chain); Xylan (4 backbone units, 1 glcur side chain); Xylan (8 backbone units, 2 glcur side chain); D-Xylose.
Boundary reactions, cytosol, leaves the system: P-Cresol; 4-Hydroxy-benzyl alcohol; 5'-deoxyribose; Bis-molybdopterin guanine dinucleotide; Lipoate (protein bound); (2R,4S)-2-methyl-2,3,3,4-tetrahydroxytetrahydrofuran; Siroheme.